Organism: Oryza alta
Source: MapMan bin assignment (PLAZA 5.0)

Genes assigned to this bin (2):
- GWHGAZTO004419
- GWHGAZTO056757

MapMan bin: Protein modification > lipidation > glycophosphatidylinositol (GPI) anchor addition > GPI transamidase complex > component GAA1
Identifier: 18.3.4.2.5
Parent bin: Protein modification > lipidation > glycophosphatidylinositol (GPI) anchor addition > GPI transamidase complex
